# Scf01828.g25403 targets

Organism: Utricularia gibba
Source: PlantRegMap
Method: promoter scan with the factor's binding motif, no further support

Genes with the motif in their promoter (340):
Scf00005.g1032, Scf04528.g26485, Scf00077.g7160, Scf00056.g5872, Scf00001.g88, Scf00023.g3095, Scf00309.g15207, Scf00017.g2448, Scf00295.g14895, ctg15699.g27088, Scf00196.g12189, Scf00262.g14080, Scf00592.g19866, Scf00162.g11119, Scf00272.g14326, Scf02061.g25604, Scf00033.g4086, Scf00241.g13553, Scf00183.g11766, Scf00400.g17009, Scf00112.g9074, Scf00033.g4088, Scf00900.g22600, Scf00001.g393, Scf01035.g23384,
Scf00055.g5804, Scf04538.g26490, Scf00291.g14796, Scf00781.g21698, Scf00022.g2998, Scf00039.g4579, Scf00400.g17024, Scf00998.g23185, Scf00006.g1162, Scf00054.g5761, Scf00038.g4489, Scf00980.g23093, Scf01729.g25283, Scf01420.g24771, Scf00043.g4964, Scf01288.g24413, Scf00042.g4855, Scf02286.g25759, Scf00230.g13286, Scf00371.g16453, Scf00045.g5097, Scf00610.g20067, ctg10571.g26642, Scf00980.g23094, Scf00107.g8805,
Scf00448.g17856, Scf00023.g3094, Scf01083.g23632, Scf00037.g4397, Scf01016.g23269, Scf00275.g14389, Scf00547.g19313, Scf00104.g8680, Scf01999.g25559, Scf00129.g9837, Scf00484.g18418, ctg10758.g26668, Scf00010.g1675, Scf01202.g24145, Scf00010.g1637, Scf00026.g3396, Scf03064.g26114, Scf00032.g3992, Scf00060.g6160, Scf00725.g21183, Scf00008.g1403, ctg39961.g28080, Scf00130.g9895, Scf00297.g14955, Scf00140.g10259,
Scf00444.g17783, Scf00138.g10209, Scf00035.g4201, Scf01203.g24151, Scf00840.g22160, Scf00186.g11865, Scf02357.g25802, Scf00516.g18907, Scf00032.g3964, Scf01420.g24770, Scf00352.g16083, Scf00562.g19479, Scf00480.g18341, Scf01425.g24785, Scf00237.g13485, Scf00027.g3485, Scf00806.g21925, Scf04204.g26394, Scf00919.g22720, Scf00889.g22511, Scf00028.g3565, Scf00100.g8461, Scf00042.g4838, Scf00174.g11530, Scf00056.g5944,
Scf01120.g23809, Scf00071.g6820, Scf00538.g19182, Scf00484.g18417, Scf00395.g16910, Scf00767.g21572, Scf00735.g21273, Scf00018.g2566, ctg40037.g28081, Scf00173.g11504, Scf00344.g15906, Scf00210.g12653, Scf00238.g13513, Scf01149.g23937, Scf00696.g20905, Scf00151.g10700, Scf00211.g12691, Scf00038.g4477, Scf01083.g23631, Scf00018.g2575, Scf00459.g18043, Scf00307.g15170, Scf00167.g11289, Scf00044.g4978, Scf00002.g449,
Scf00655.g20510, Scf04538.g26491, Scf00162.g11120, Scf01187.g24086, Scf01083.g23635, Scf00479.g18327, Scf00009.g1585, Scf00184.g11770, Scf01091.g23676, Scf02062.g25607, Scf00197.g12238, Scf00004.g849, ctg49283.g28277, Scf00590.g19842, Scf00606.g20016, Scf00449.g17871, Scf00029.g3686, Scf01695.g25240, Scf00160.g11039, Scf00140.g10281, Scf00434.g17610, Scf00097.g8306, Scf00101.g8533, Scf01049.g23458, Scf01873.g25441,
Scf00153.g10726, Scf00082.g7513, Scf00017.g2481, Scf00020.g2757, Scf00303.g15079, Scf00072.g6893, Scf00102.g8557, Scf00434.g17609, Scf00576.g19675, Scf04543.g26492, Scf00016.g2279, Scf00070.g6800, Scf00208.g12609, Scf00063.g6356, Scf00263.g14101, Scf01422.g24776, Scf00059.g6071, Scf00328.g15568, Scf01465.g24877, ctg43314.g28156, Scf00364.g16322, Scf00205.g12512, Scf00058.g6059, Scf00473.g18247, Scf01134.g23864,
Scf00052.g5589, Scf00012.g1821, Scf00285.g14648, Scf00196.g12190, Scf00215.g12848, Scf00180.g11677, Scf00005.g1033, Scf00295.g14896, Scf00016.g2377, Scf00403.g17070, Scf01083.g23634, Scf00091.g7963, Scf00011.g1789, Scf00134.g10059, Scf00781.g21699, Scf00021.g2920, Scf01282.g24402, Scf00028.g3563, Scf00062.g6342, Scf01682.g25230, Scf00008.g1374, Scf00036.g4350, Scf00056.g5943, Scf00671.g20684, Scf00479.g18328,
Scf00354.g16128, Scf00005.g1041, Scf00690.g20840, Scf02627.g25944, Scf00187.g11903, ctg63141.g28493, Scf00013.g1954, Scf00038.g4469, Scf00009.g1489, Scf00156.g10864, Scf00002.g572, Scf00266.g14178, Scf00011.g1710, ctg19655.g27344, Scf00197.g12252, Scf00592.g19867, Scf00257.g13963, Scf00275.g14400, Scf01124.g23826, Scf00068.g6704, Scf00004.g814, Scf00009.g1575, Scf00024.g3223, Scf00511.g18836, Scf01491.g24927,
Scf00485.g18448, ctg27636.g27680, Scf00016.g2293, Scf00520.g18964, Scf00042.g4812, Scf00642.g20380, Scf00251.g13813, Scf00098.g8344, Scf00175.g11557, Scf00082.g7491, Scf00106.g8761, Scf00655.g20511, Scf00133.g10015, Scf00319.g15387, Scf00800.g21864, Scf00156.g10876, Scf00582.g19742, Scf00120.g9421, Scf00420.g17371, Scf04416.g26458, Scf00020.g2843, Scf00001.g251, Scf00140.g10282, Scf00049.g5368, Scf00696.g20906,
Scf00010.g1592, Scf00860.g22311, Scf00130.g9879, Scf00148.g10548, Scf04701.g26538, ctg29223.g27742, Scf01132.g23859, Scf00140.g10258, Scf00130.g9896, Scf00270.g14282, Scf00213.g12760, Scf00275.g14387, Scf00166.g11273, Scf00255.g13909, Scf00046.g5189, Scf00962.g22993, Scf00003.g656, Scf00389.g16789, Scf00056.g5905, Scf01034.g23377, Scf00408.g17155, ctg47664.g28235, Scf00278.g14485, Scf00021.g2948, Scf00248.g13722,
Scf00042.g4856, Scf00764.g21540, Scf00400.g17025, ctg10492.g26630, Scf01121.g23811, Scf00056.g5871, Scf00670.g20673, Scf00028.g3569, Scf00579.g19714, Scf00764.g21541, Scf00050.g5494, Scf00079.g7269, Scf00321.g15437, ctg44375.g28176, ctg10022.g26595, Scf01750.g25305, Scf00135.g10102, Scf00130.g9878, Scf00030.g3762, Scf00343.g15887, Scf01901.g25473, Scf00004.g850, Scf00028.g3564, Scf00493.g18569, Scf00372.g16476,
Scf01044.g23433, Scf00236.g13441, Scf03917.g26323, Scf00214.g12809, Scf00194.g12112, Scf00725.g21180, Scf00016.g2383, Scf00015.g2195, Scf01758.g25313, Scf00976.g23064, Scf00747.g21388, Scf00074.g6973, Scf00583.g19750, Scf00194.g12113, Scf00562.g19478, Scf01173.g24046, Scf00198.g12284, Scf00004.g754, Scf00430.g17530, Scf00204.g12464, Scf00359.g16218, ctg16311.g27121, Scf00748.g21393, Scf00721.g21140, Scf00004.g830,
Scf00297.g14966, Scf00714.g21067, Scf00074.g6974, ctg25734.g27622, Scf00056.g5900, Scf00518.g18941, Scf00159.g11007, Scf00056.g5904, Scf04630.g26512, Scf00003.g634, Scf01119.g23799, Scf00543.g19261, Scf00013.g1960, Scf00037.g4442, Scf00508.g18780
